AGORA2 Fusobacterium mortiferum ATCC 9817: Starch and sucrose metabolism
Organism: Fusobacterium mortiferum ATCC 9817
11 reactions and 11 genes.

- Maltose + maltotriose => D-glucose + Maltotetraose in the cytosol. Amylomaltase (maltotriose) (EC 2.4.1.25), encoded by 469616.3.peg.702.
- H2O + alpha-Methyl-D-glucoside <=> D-glucose + methanol in the cytosol. beta-glucosidase (methyl-alpha-D-glucoside) (EC 3.2.1.21), encoded by 469616.3.peg.334.
- H2O + beta-Methylglucoside <=> D-glucose + methanol in the cytosol. beta-glucosidase (EC 3.2.1.21), encoded by 469616.3.peg.334.
- Maltose + Maltotetraose => D-glucose + maltopentaose in the cytosol. Amylomaltase (maltotetraose) (EC 2.4.1.25), encoded by 469616.3.peg.702.
- Maltose + maltopentaose => D-glucose + Maltohexaose in the cytosol. Amylomaltase (maltopentaose) (EC 2.4.1.25), encoded by 469616.3.peg.702.
- Maltose + Maltohexaose => D-glucose + maltoheptaose in the cytosol. Amylomaltase (maltohexaose) (EC 2.4.1.25), encoded by 469616.3.peg.702.
- cellobiose + H2O => 2 D-glucose in the cytosol. 1,4-beta-D-Glucan glucohydrolase (EC 3.2.1.21), encoded by 469616.3.peg.334.
- H2O + Sucrose 6-phosphate => D-Fructose + D-Glucose 6-phosphate in the cytosol. beta-fructofuranosidase (EC 3.2.1.26), encoded by 469616.3.peg.156 or 469616.3.peg.1758.
- H2O + Maltose 6-phosphate => D-Glucose 6-phosphate + D-glucose in the cytosol. maltose-6-phosphate hydrolase (EC 3.2.1.122), encoded by 469616.3.peg.1093 or (469616.3.peg.2441 and 469616.3.peg.2447) or 469616.3.peg.349 or 469616.3.peg.712.
- Glycogen + H+ + phosphate <=> D-Glucose 1-phosphate + glycogen(n-1) in the cytosol. Glycogen phosphorylase (EC 2.4.1.1), encoded by 469616.3.peg.703.
- ADP alpha-D-glucoside(2-) + glycogen(n-1) <=> ADP + Glycogen in the cytosol. Glycogen synthase ADPGlc (EC 2.4.1.21), encoded by 469616.3.peg.707.